L-methionine biosynthesis via de novo pathway in Oceaniradius stylonematis

Class: Amino-acid biosynthesis. Proteins placed by automatic annotation (unreviewed entries).

Sub-pathway: L-homocysteine from O-succinyl-L-homoserine
Step 1 of 1. Genes: metZ (DEM25_004590, A0A3A8AMM7)
  O-succinyl-L-homoserine + hydrogen sulfide = L-homocysteine + succinate [RHEA:27826]

Sub-pathway: L-homoserine from L-aspartate
Step 1 of 3: aspartate kinase (EC 2.7.2.4). Genes: DEM25_007445 (A0A3A8ANX1)
  L-aspartate + ATP = 4-phospho-L-aspartate + ADP [RHEA:23776]

Sub-pathway: O-acetyl-L-homoserine from L-homoserine
Step 1 of 1: homoserine O-acetyltransferase (EC 2.3.1.31). Genes: metAA (DEM25_007395, A0A3A8ALR2)
  L-homoserine + acetyl-CoA = O-acetyl-L-homoserine + CoA [RHEA:13701]

Not placed at a step:
Other members. Genes: DEM25_002110 (A0A3A8AKC0)
